L-homocysteine biosynthesis in Heterodermia speciosa

Class: Amino-acid biosynthesis. Proteins placed by automatic annotation (unreviewed entries).

Sub-pathway: L-homocysteine from S-adenosyl-L-homocysteine
Step 1 of 1: adenosylhomocysteinase (EC 3.13.2.1). Genes: SAH1 (HETSPECPRED_010071, A0A8H3EPP5)
  S-adenosyl-L-homocysteine + H2O = L-homocysteine + adenosine [RHEA:21708]
